Fatty acid degradation - Edwardsiella ictaluri
KEGG pathway eic00071
Organism: Edwardsiella ictaluri (Prokaryotes > Bacteria > Enterobacteria > Edwardsiella)
Derived from the reference map by orthology, which does not show that the pathway is active here.
Class: Metabolism > Lipid metabolism

Reactions
  3-Oxohexanoyl-CoA <=> Butanoyl-CoA + Acetyl-CoA. Acetyl-CoA + Butanoyl-CoA <=> CoA + 3-Oxohexanoyl-CoA (R01177, EC 2.3.1.9). Catalysed by acetyl-CoA C-acetyltransferase: NT01EI_2209.
  Acetoacetyl-CoA <=> Acetyl-CoA. 2 Acetyl-CoA <=> CoA + Acetoacetyl-CoA (R00238, EC 2.3.1.9). Catalysed by acetyl-CoA C-acetyltransferase: NT01EI_2209.
  Hexadecanoic acid <=> Palmitoyl-CoA. ATP + Hexadecanoic acid + CoA <=> AMP + Palmitoyl-CoA + Diphosphate (R01280, EC 6.2.1.3). Catalysed by long-chain-fatty-acid---CoA ligase: NT01EI_0722, NT01EI_1619.
  Acyl-carrier protein + Long-chain fatty acid <=> Long-chain acyl-[acyl-carrier protein]. ATP + Long-chain fatty acid + Acyl-carrier protein <=> AMP + Diphosphate + Long-chain acyl-[acyl-carrier protein] (R01406, EC 6.2.1.20). Catalysed by acyl-[acyl-carrier-protein]-phospholipid O-acyltransferase / long-chain-fatty-acid--[acyl-carrier-protein] ligase: NT01EI_3265.
  Primary alcohol <=> Aldehyde. Primary alcohol + NAD+ <=> Aldehyde + NADH + H+ (R00623, EC 1.1.1.1). Catalysed by acetaldehyde dehydrogenase / alcohol dehydrogenase: NT01EI_1665; alcohol dehydrogenase: NT01EI_0882.

Modules complete in this genome
  beta-Oxidation, acyl-CoA synthesis (M00086)
